Organism: Cereibacter ovatus. Proteins placed by automatic annotation (unreviewed entries).

Sub-pathway: cob(II)yrinate a,c-diamide from precorrin-2 (aerobic route)
Step 9 of 10: hydrogenobyrinic acid a,c-diamide synthase (glutamine-hydrolyzing) (EC 6.3.5.9). Genes: cobB (SAMN05878503_1087, A0A285CU63)
  hydrogenobyrinate + 2 L-glutamine + 2 ATP + 2 H2O = hydrogenobyrinate a,c-diamide + 2 L-glutamate + 2 ADP + 2 phosphate + 2 H(+) [RHEA:12544]

Sub-pathway: adenosylcobalamin from cob(II)yrinate a,c-diamide
Step 2 of 7: corrinoid adenosyltransferase (EC 2.5.1.17). Genes: SAMN05878503_102108 (A0A285CMW0)
  2 cob(II)yrinate a,c diamide + reduced [electron-transfer flavoprotein] + 2 ATP = 2 adenosylcob(III)yrinate a,c-diamide + 2 triphosphate + oxidized [electron-transfer flavoprotein] + 3 H(+) [RHEA:11528]
  2 cob(II)alamin + reduced [electron-transfer flavoprotein] + 2 ATP = 2 adenosylcob(III)alamin + 2 triphosphate + oxidized [electron-transfer flavoprotein] + 3 H(+) [RHEA:28671]
Step 2 of 7: corrinoid adenosyltransferase (EC 2.5.1.17). Genes: SAMN05878503_1155 (A0A285D0A7)
  2 cob(II)alamin + reduced [electron-transfer flavoprotein] + 2 ATP = 2 adenosylcob(III)alamin + 2 triphosphate + oxidized [electron-transfer flavoprotein] + 3 H(+) [RHEA:28671]
  2 cob(II)yrinate a,c diamide + reduced [electron-transfer flavoprotein] + 2 ATP = 2 adenosylcob(III)yrinate a,c-diamide + 2 triphosphate + oxidized [electron-transfer flavoprotein] + 3 H(+) [RHEA:11528]
Step 5 of 7: adenosylcobinamide-phosphate guanylyltransferase (EC 2.7.7.62); adenosylcobinamide kinase (EC 2.7.1.156). Genes: SAMN05878503_11359 (A0A285CZ23)
  adenosylcob(III)inamide phosphate + GTP + H(+) = adenosylcob(III)inamide-GDP + diphosphate [RHEA:22712]
  adenosylcob(III)inamide + GTP = adenosylcob(III)inamide phosphate + GDP + H(+) [RHEA:15765]
  adenosylcob(III)inamide + ATP = adenosylcob(III)inamide phosphate + ADP + H(+) [RHEA:15769]
Step 7 of 7: adenosylcobinamide-GDP ribazoletransferase (EC 2.7.8.26). Genes: cobS (SAMN05878503_12440, A0A285D489)
  alpha-ribazole + adenosylcob(III)inamide-GDP = adenosylcob(III)alamin + GMP + H(+) [RHEA:16049]
  alpha-ribazole 5'-phosphate + adenosylcob(III)inamide-GDP = adenosylcob(III)alamin 5'-phosphate + GMP + H(+) [RHEA:23560]

Not placed at a step:
Member: threonine-phosphate decarboxylase (EC 4.1.1.81). Genes: SAMN05878503_102327 (A0A285CPA2)
  O-phospho-L-threonine + H(+) = (R)-1-aminopropan-2-yl phosphate + CO2 [RHEA:11492]
Other members. Genes: cobQ (SAMN05878503_102314, A0A285CMT0), cobD (SAMN05878503_102414, A0A285CN45), SAMN05878503_11511 (A0A285D084), SAMN05878503_11514 (A0A285D094), SAMN05878503_11513 (A0A285D0C5), SAMN05878503_11512 (A0A285D0C7), SAMN05878503_11515 (A0A285D0I8), SAMN05878503_11517 (A0A285D1S7)

Pathway: adenosylcobalamin biosynthesis (cofactor biosynthesis) in Cereibacter ovatus.
